Glycerophospholipid metabolism in Georgenia soli

Class: Membrane lipid metabolism. Proteins placed by automatic annotation (unreviewed entries).

Member: glycerol-3-phosphate dehydrogenase [NAD(P)(+)] (EC 1.1.1.94); glycerol-3-phosphate dehydrogenase (NAD(+)) (EC 1.1.1.8). Genes: gpsA (ATJ97_3375, A0A2A9ERG4)
  sn-glycerol 3-phosphate + NAD(+) = dihydroxyacetone phosphate + NADH + H(+) [RHEA:11092]
  sn-glycerol 3-phosphate + NADP(+) = dihydroxyacetone phosphate + NADPH + H(+) [RHEA:11096]
